One subsystem of EMBL GEMs Hoyosella subflava DQS3 9A1, a genome-scale metabolic model of Hoyosella subflava DQS3 9A1: 10 reactions.
The model file names no subsystems; reactions are grouped by the subsystem or pathway that their identifiers have in BiGG, VMH, KEGG or MetaCyc, so a group may be only a fragment of its pathway.

- 4-Hydroxybenzaldehyde [extracellular space] ⇌ 4-Hydroxybenzaldehyde [periplasm]. 4-hydroxybenzaldehyde transport via diffusion (extracellular to periplasm), no gene assigned.
- 4-Hydroxybenzoate [extracellular space] ⇌ 4-Hydroxybenzoate [periplasm]. 4-Hydroxybenzoate transport (extracellular), no gene assigned.
- Benzyl alcohol [periplasm] ⇌ Benzyl alcohol [extracellular space]. Benzyl alcohol transport via diffusion (extraorganism to periplasm), no gene assigned.
- Dodecanoate (n-C12:0) [extracellular space] → Dodecanoate (n-C12:0) [periplasm]. Fatty acid (dodecanoate) transport via facilitated irreversible diffusion (extracellular to periplasm), no gene assigned.
- 4-Hydroxyphenylacetate [extracellular space] ⇌ 4-Hydroxyphenylacetate [periplasm]. 4-hydroxyphenylacetate transport via diffusion (extracellular to periplasm), no gene assigned.
- Isobutyrate [extracellular space] ⇌ Isobutyrate [periplasm]. Isobutyrate transport via diffusion (extracellular to periplasm), no gene assigned.
- Octadecenoate (n-C18:1) [extracellular space] → Octadecenoate (n-C18:1) [periplasm]. Octadecenoate (n-C18:1) transport via facilitated irreversible diffusion (extracellular to periplasm), no gene assigned.
- Protoheme [periplasm] → Protoheme [extracellular space]. Protoheme transport irreversible out via diffusion (periplasm to extracellular), no gene assigned.
- Tetradecanoate (n-C14:0) [extracellular space] → Tetradecanoate (n-C14:0) [periplasm]. Tetradecanoate transport via facilitated irreversible diffusion (extracellular to periplasm), no gene assigned.
- Vanillate [extracellular space] ⇌ Vanillate [periplasm]. Vanillate transport via diffusion  extracellular to periplasm, no gene assigned.

Subsystem: Transport, Outer Membrane